A KEGG organism pathway
Organism: Leishmania sp. Namibia (Eukaryotes > Protists > Euglenozoa > Kinetoplasts)
The steps and any description are KEGG's general ones. This genome's genes are matched to them by orthology.

Genes:
- JIQ42_00064 (94183840): hypothetical protein [K02977]
- JIQ42_00893 (94184650): hypothetical protein [K06689; EC 2.3.2.23]
- JIQ42_01018 (94184768): hypothetical protein [K10590; EC 2.3.2.26]
- JIQ42_01082 (94184830): hypothetical protein [K03178; EC 6.2.1.45]
- JIQ42_01165 (94184912): hypothetical protein [K03349]
- JIQ42_01256 (94185002): hypothetical protein [K03358]
- JIQ42_01437 (94185179): hypothetical protein [K04554; EC 2.3.2.23]
- JIQ42_02086 (94185814): hypothetical protein [K10583; EC 2.3.2.23]
- JIQ42_02222 (94185944): hypothetical protein [K10576; EC 2.3.2.23]
- JIQ42_02253 (94185973): hypothetical protein [K02207; EC 2.3.2.23]
- JIQ42_02267 (94185987): hypothetical protein [K10590; EC 2.3.2.26]
- JIQ42_02800 (94186500): hypothetical protein [K02927]
- JIQ42_02989 (94186678): hypothetical protein [K10684; EC 6.2.1.45]
- JIQ42_03362 (94187043): hypothetical protein [K03353]
- JIQ42_03482 (94187160): hypothetical protein [K03348]
- JIQ42_04220 (94187883): hypothetical protein [K10599; EC 2.3.2.27]
- JIQ42_04372 (94188031): hypothetical protein [K02977]
- JIQ42_04837 (94188486): hypothetical protein [K03868; EC 2.3.2.32]
- JIQ42_04848 (94188496): hypothetical protein [K10579; EC 2.3.2.34]
- JIQ42_04891 (94188539): hypothetical protein [K06688; EC 2.3.2.23]
- JIQ42_05208 (94188846): hypothetical protein [K03868; EC 2.3.2.32]
- JIQ42_05495 (94189124): hypothetical protein [K10574; EC 2.3.2.23]
- JIQ42_06033 (94189652): hypothetical protein [K03358]
- JIQ42_06223 (94189840): hypothetical protein [K03178; EC 6.2.1.45]
- JIQ42_06504 (94190113): hypothetical protein [K10601; EC 2.3.2.27]
- JIQ42_06776 (94190377): hypothetical protein [K03094]
- JIQ42_07162 (94190755): hypothetical protein [K03357]
- JIQ42_07197 (94190789): hypothetical protein [K10580; EC 2.3.2.23]
- JIQ42_07596 (94191178): hypothetical protein [K10685; EC 6.2.1.45]
- JIQ42_08166 (94191728): hypothetical protein [K10577]
- JIQ42_08367 (94191922): hypothetical protein [K03355]

This pathway is Ubiquitin mediated proteolysis - Leishmania sp. Namibia.
KEGG pathway lein04120
Class: Genetic Information Processing > Folding, sorting and degradation

Protein ubiquitination plays an important role in eukaryotic cellular processes. It mainly functions as a signal for 26S proteasome dependent protein degradation. The addition of ubiquitin to proteins being degraded is performed by a reaction cascade consisting of three enzymes, named E1 (ubiquitin activating enzyme), E2 (ubiquitin conjugating enzyme), and E3 (ubiquitin ligase). Each E3 has specificity to its substrate, or proteins to be targeted by ubiquitination. Many E3s are discovered in eukaryotes and they are classified into four types: HECT type, U-box type, single RING-finger type, and multi-subunit RING-finger type. Multi-subunit RING-finger E3s are exemplified by cullin-Rbx E3s and APC/C. They consist of a RING-finger-containing subunit (RBX1 or RBX2) that functions to bind E2s, a scaffold-like cullin molecule, adaptor proteins, and a target recognizing subunit that binds substrates.

Related pathways:
- Proteasome
